NAD(+) biosynthesis in Oppiella nova

Class: Cofactor biosynthesis. Proteins placed by automatic annotation (unreviewed entries).

Sub-pathway: nicotinamide D-ribonucleotide from 5-phospho-alpha-D-ribose 1-diphosphate and nicotinamide
Step 1 of 1: nicotinamide phosphoribosyltransferase (EC 2.4.2.12). Genes: ONB1V03_LOCUS1881 (A0A7R9LF78)
  beta-nicotinamide D-ribonucleotide + diphosphate = 5-phospho-alpha-D-ribose 1-diphosphate + nicotinamide + H(+) [RHEA:16149]

Sub-pathway: nicotinate D-ribonucleotide from nicotinate
Step 1 of 1: nicotinate phosphoribosyltransferase (EC 6.3.4.21). Genes: ONB1V03_LOCUS6936 (A0A7R9LW32), ONB1V03_LOCUS17381 (A0A7R9MIE7), ONB1V03_LOCUS233 (A0A7R9Q8P3), ONB1V03_LOCUS20650 (A0A7R9QZG5)
  5-phospho-alpha-D-ribose 1-diphosphate + nicotinate + ATP + H2O = nicotinate beta-D-ribonucleotide + ADP + phosphate + diphosphate [RHEA:36163]

Sub-pathway: nicotinate D-ribonucleotide from quinolinate
Step 1 of 1: nicotinate-nucleotide diphosphorylase (carboxylating) (EC 2.4.2.19). Genes: ONB1V03_LOCUS16156 (A0A7R9MIA5)
  nicotinate beta-D-ribonucleotide + CO2 + diphosphate = quinolinate + 5-phospho-alpha-D-ribose 1-diphosphate + 2 H(+) [RHEA:12733]

Sub-pathway: deamido-NAD(+) from nicotinate D-ribonucleotide
Step 1 of 1: nicotinate-nucleotide adenylyltransferase (EC 2.7.7.18); nicotinamide-nucleotide adenylyltransferase (EC 2.7.7.1). Genes: ONB1V03_LOCUS17148 (A0A7R9MI47), ONB1V03_LOCUS13445 (A0A7R9QTP0)
  nicotinate beta-D-ribonucleotide + ATP + H(+) = deamido-NAD(+) + diphosphate [RHEA:22860]
  beta-nicotinamide D-ribonucleotide + ATP + H(+) = diphosphate + NAD(+) [RHEA:21360]

Sub-pathway: NAD(+) from deamido-NAD(+) (L-Gln route)
Step 1 of 1: NAD(+) synthase (glutamine-hydrolyzing) (EC 6.3.5.1). Genes: ONB1V03_LOCUS5659 (A0A7R9LR11)
  deamido-NAD(+) + L-glutamine + ATP + H2O = L-glutamate + AMP + diphosphate + NAD(+) + H(+) [RHEA:24384]

Not placed at a step:
Other members. Genes: ONB1V03_LOCUS338 (A0A7R9L800), ONB1V03_LOCUS160 (A0A7R9Q9E8)
